Tetrahydrofolate biosynthesis in Rhizopus delemar RA 99-880

Class: Cofactor biosynthesis. Proteins placed by automatic annotation (unreviewed entries).

Sub-pathway: 4-aminobenzoate from chorismate
Step 1 of 2: aminodeoxychorismate synthase (EC 2.6.1.85). Genes: RO3G_06010 (I1BYM5)
  chorismate + L-glutamine = 4-amino-4-deoxychorismate + L-glutamate [RHEA:11672]

Sub-pathway: 7,8-dihydrofolate from 2-amino-4-hydroxy-6-hydroxymethyl-7,8-dihydropteridine diphosphate and 4-aminobenzoate
Step 1 of 2: dihydropteroate synthase (EC 2.5.1.15); 2-amino-4-hydroxy-6-hydroxymethyldihydropteridine diphosphokinase (EC 2.7.6.3); dihydroneopterin aldolase (EC 4.1.2.25). Genes: RO3G_11044 (I1CD03)
  (7,8-dihydropterin-6-yl)methyl diphosphate + 4-aminobenzoate = 7,8-dihydropteroate + diphosphate [RHEA:19949]
  6-hydroxymethyl-7,8-dihydropterin + ATP = (7,8-dihydropterin-6-yl)methyl diphosphate + AMP + H(+) [RHEA:11412]
  7,8-dihydroneopterin = 6-hydroxymethyl-7,8-dihydropterin + glycolaldehyde [RHEA:10540]

Not placed at a step:
Other members. Genes: RO3G_05255 (I1BWH0)
